Pyridoxine 5'-phosphate biosynthesis in Sphingomonas endophytica

Class: Cofactor biosynthesis. Proteins placed by automatic annotation (unreviewed entries).

Sub-pathway: pyridoxine 5'-phosphate from D-erythrose 4-phosphate
Step 4 of 5: 4-hydroxythreonine-4-phosphate dehydrogenase (EC 1.1.1.262). Genes: pdxA (NS334_00965, A0A147IAE1)
  4-(phosphooxy)-L-threonine + NAD(+) = 3-amino-2-oxopropyl phosphate + CO2 + NADH [RHEA:32275]
Step 5 of 5: pyridoxine 5'-phosphate synthase (EC 2.6.99.2). Genes: pdxJ (NS334_06100, A0A147I5Y4)
  3-amino-2-oxopropyl phosphate + 1-deoxy-D-xylulose 5-phosphate = pyridoxine 5'-phosphate + phosphate + 2 H2O + H(+) [RHEA:15265]
